L-methionine biosynthesis via de novo pathway in Companilactobacillus farciminis

Class: Amino-acid biosynthesis. Proteins placed by automatic annotation (unreviewed entries).

Sub-pathway: L-homoserine from L-aspartate
Step 1 of 3: aspartate kinase (EC 2.7.2.4). Genes: C5L30_002200 (A0A4R5NI73), C5L30_000322 (A0A4R5NJ17)
  L-aspartate + ATP = 4-phospho-L-aspartate + ADP [RHEA:23776]
Step 2 of 3: aspartate-semialdehyde dehydrogenase (EC 1.2.1.11). Genes: asd (C5L30_000315, A0A4R5NJ12)
  L-aspartate 4-semialdehyde + phosphate + NADP(+) = 4-phospho-L-aspartate + NADPH + H(+) [RHEA:24284]
Step 3 of 3: homoserine dehydrogenase (EC 1.1.1.3). Genes: C5L30_002199 (A0A4R5NJ96)
  L-homoserine + NADP(+) = L-aspartate 4-semialdehyde + NADPH + H(+) [RHEA:15761]

Sub-pathway: L-methionine from L-homocysteine (MetE route)
Step 1 of 1: 5-methyltetrahydropteroyltriglutamate--homocysteine S-methyltransferase (EC 2.1.1.14). Genes: metE (C5L30_001261, A0A4R5NGX3)
  5-methyltetrahydropteroyltri-L-glutamate + L-homocysteine = tetrahydropteroyltri-L-glutamate + L-methionine [RHEA:21196]
